Lipoprotein biosynthesis (diacylglyceryl transfer) in Longimycelium tulufanense

Class: Protein modification. Proteins placed by automatic annotation (unreviewed entries).

Member: phosphatidylglycerol--prolipoprotein diacylglyceryl transferase (EC 2.5.1.145). Genes: lgt (GCM10012275_05380, A0A8J3FUQ1)
  L-cysteinyl-[prolipoprotein] + a 1,2-diacyl-sn-glycero-3-phospho-(1'-sn-glycerol) = an S-1,2-diacyl-sn-glyceryl-L-cysteinyl-[prolipoprotein] + sn-glycerol 1-phosphate + H(+) [RHEA:56712]
